TRNA-queuosine biosynthesis in Campylobacter jejuni subsp. jejuni NCTC 11168 = ATCC 700819

Class: tRNA modification. Proteins placed by automatic annotation (unreviewed entries).

Member: epoxyqueuosine reductase (EC 1.17.99.6). Genes: queH (Cj0272, Q0PBN3)
  epoxyqueuosine(34) in tRNA + AH2 = queuosine(34) in tRNA + A + H2O [RHEA:32159]
